One subsystem of EMBL GEMs Amycolatopsis rubida DSM 44637, a genome-scale metabolic model of Amycolatopsis rubida DSM 44637: 14 reactions and 21 genes.
The model file names no subsystems; reactions are grouped by the subsystem or pathway that their identifiers have in BiGG, VMH, KEGG or MetaCyc, so a group may be only a fragment of its pathway.

reaction | equation | compartment | EC | gene rule | PMID
Acetyl-CoA synthetase | Acetate + ATP + Coenzyme A -> Acetyl-CoA + AMP + Diphosphate | cytosol | 6.2.1.1 | WP_067577017.1 or WP_093572152.1 or WP_093573578.1 or WP_093574834.1 | -
Acetaldehyde dehydrogenase (acetylating) | Acetaldehyde + Coenzyme A + Nicotinamide adenine dinucleotide <-> Acetyl-CoA + H+ + Nicotinamide adenine dinucleotide - reduced | cytosol | 1.2.1.10 | WP_067592423.1 or WP_093576830.1 | -
Acetaldehyde dehydrogenase | Acetyl-CoA + 2 H+ + 2 Nicotinamide adenine dinucleotide - reduced -> Coenzyme A + Ethanol + 2 Nicotinamide adenine dinucleotide | cytosol | - | WP_067592423.1 | -
Alcohol dehydrogenase (ethanol) | Ethanol + Nicotinamide adenine dinucleotide <-> Acetaldehyde + H+ + Nicotinamide adenine dinucleotide - reduced | cytosol | 1.1.1.71 | WP_067580637.1 or WP_067582330.1 or WP_067592423.1 or WP_093574760.1 or WP_093574765.1 or WP_093575379.1 or WP_093577001.1 or WP_093577135.1 | -
Alcohol dehydrogenase  reverse rxn  acetaldehyde   ethanol | Acetaldehyde + H+ + Nicotinamide adenine dinucleotide - reduced -> Ethanol + Nicotinamide adenine dinucleotide | cytosol | 1.1.1.71 | WP_067592423.1 or WP_093575379.1 or WP_093577135.1 | -
Phosphotransacetylase | Acetyl-CoA + Phosphate <-> Acetyl phosphate + Coenzyme A | cytosol | 2.3.1.8 | WP_067595575.1 | -
Aldose reductase (acetol) | Acetol + H+ + Nicotinamide adenine dinucleotide phosphate - reduced -> (S)-Propane-1,2-diol + Nicotinamide adenine dinucleotide phosphate | cytosol | - | - | -
D-Lactaldehyde NAD+ oxidoreductase (glutathione-formylating) | Reduced glutathione + D-Lactaldehyde + Nicotinamide adenine dinucleotide <-> H+ + (R)-S-Lactoylglutathione + Nicotinamide adenine dinucleotide - reduced | cytosol | - | WP_067580637.1 or WP_093577001.1 | -
D-lactate dehydrogenase | D-Lactate + Nicotinamide adenine dinucleotide <-> H+ + Nicotinamide adenine dinucleotide - reduced + Pyruvate | cytosol | 1.1.1.28 | WP_093574103.1 | -
Pyruvate flavodoxin oxidoreductase | Coenzyme A + H+ + Pyruvate + Flavodoxin (oxidized) - obsolete -> Acetyl-CoA + CO2 + Flavodoxin (reduced) - obsolete | cytosol | 1.2.7.-, 1.2.7.1 | WP_067578409.1 and WP_093576486.1 | -
Pyruvate Oxidase (2) | H+ + H2O + 1.5 O2 + Phosphate + Pyruvate -> Acetyl phosphate + CO2 + 2 Hydrogen peroxide | cytosol | - | WP_093576879.1 | -
Pyruvate decarboxylase | H+ + Pyruvate -> Acetaldehyde + CO2 | cytosol | 4.1.1.1 | WP_093574819.1 | -
L LACD | L-Lactate + 2 Ferricytochrome c -> Pyruvate + 2 Ferrocytochrome c C42H53FeN8O6S2 | cytosol | - | WP_067576393.1 | -
Oxaloacetate decarboxylase | H+ + Oxaloacetate -> CO2 + Pyruvate | cytosol | 4.1.1.3 | WP_093575989.1 | -

Genes: WP_067592423.1, WP_093576830.1, WP_067577017.1, WP_093572152.1, WP_093573578.1, WP_093574834.1, WP_093575379.1, WP_093577135.1, WP_067580637.1, WP_067582330.1, WP_093574760.1, WP_093574765.1, WP_093577001.1, WP_093574103.1, WP_067576393.1, WP_093575989.1, WP_067578409.1, WP_093576486.1, WP_093576879.1, WP_067595575.1, WP_093574819.1

Subsystem: Pyruvate metabolism